Pathway: Arginine biosynthesis - Asticcacaulis sp. ZE23SCel15
KEGG pathway asti00220
Organism: Asticcacaulis sp. ZE23SCel15 (Prokaryotes > Bacteria > Alphaproteobacteria > Asticcacaulis)
Projected from a reference pathway through KEGG orthologs, so not all of it need apply to this organism.
Class: Metabolism > Amino acid metabolism

[Ornithine biosynthesis, glutamate => ornithine (module M00028, complete in this genome)]
(1) L-Glutamate => N-Acetyl-L-glutamate. Acetyl-CoA + L-Glutamate <=> CoA + N-Acetyl-L-glutamate (R00259, EC 2.3.1.1). Catalysed by glutamate N-acetyltransferase / amino-acid N-acetyltransferase: argJ (Q1W73_00005).
(2) N-Acetyl-L-glutamate => N-Acetyl-L-glutamate 5-phosphate. ATP + N-Acetyl-L-glutamate <=> ADP + N-Acetyl-L-glutamate 5-phosphate (R02649, EC 2.7.2.8). Catalysed by acetylglutamate kinase: argB (Q1W73_07100).
(3) N-Acetyl-L-glutamate 5-phosphate => N-Acetyl-L-glutamate 5-semialdehyde. N-Acetyl-L-glutamate 5-semialdehyde + Orthophosphate + NADP+ <=> N-Acetyl-L-glutamate 5-phosphate + NADPH + H+ (R03443, EC 1.2.1.38). Catalysed by N-acetyl-gamma-glutamyl-phosphate reductase: argC (Q1W73_14095).
(4) N-Acetyl-L-glutamate 5-semialdehyde => N-Acetylornithine. N-Acetylornithine + 2-Oxoglutarate <=> N-Acetyl-L-glutamate 5-semialdehyde + L-Glutamate (R02283, EC 2.6.1.11). Catalysed by acetylornithine/N-succinyldiaminopimelate aminotransferase: Q1W73_07620.
(5) N-Acetylornithine <=> L-Ornithine. N-Acetylornithine + L-Glutamate <=> L-Ornithine + N-Acetyl-L-glutamate (R02282, EC 2.3.1.35). Catalysed by glutamate N-acetyltransferase / amino-acid N-acetyltransferase: argJ.

[Arginine biosynthesis, ornithine => arginine (module M00844, complete in this genome)]
(1) Carbamoyl phosphate + L-Ornithine => L-Citrulline. Carbamoyl phosphate + L-Ornithine <=> Orthophosphate + L-Citrulline (R01398, EC 2.1.3.3). Catalysed by ornithine carbamoyltransferase: argF (Q1W73_07625).
(2) L-Citrulline + L-Aspartate => N-(L-Arginino)succinate. ATP + L-Citrulline + L-Aspartate <=> AMP + Diphosphate + N-(L-Arginino)succinate (R01954, EC 6.3.4.5). Catalysed by argininosuccinate synthase: Q1W73_04580.
(3) N-(L-Arginino)succinate => L-Arginine + Fumarate. N-(L-Arginino)succinate <=> Fumarate + L-Arginine (R01086, EC 4.3.2.1). Catalysed by argininosuccinate lyase: argH (Q1W73_00145).

[Ornithine-ammonia cycle (module M00978, partly present)]
(1) Ammonia => L-Glutamine. ATP + L-Glutamate + Ammonia <=> ADP + Orthophosphate + L-Glutamine (R00253, EC 6.3.1.2). Catalysed by glutamine synthetase: Q1W73_07310, Q1W73_07785, glnA (Q1W73_12125).
(2) L-Glutamine => Carbamoyl phosphate. 2 ATP + L-Glutamine + HCO3- + H2O <=> 2 ADP + Orthophosphate + L-Glutamate + Carbamoyl phosphate (R00575, EC 6.3.5.5). Catalysed by carbamoyl-phosphate synthase large subunit: carB (Q1W73_08885); carbamoyl-phosphate synthase small subunit: carA (Q1W73_08895).
(3) Carbamoyl phosphate => L-Citrulline. Reaction R01398 (argF), as in step 1 of module M00844.
(4) L-Citrulline => N-(L-Arginino)succinate. Reaction R01954 (Q1W73_04580), as in step 2 of module M00844.
(5) N-(L-Arginino)succinate => L-Arginine. Reaction R01086 (argH), as in step 3 of module M00844.
(6) L-Arginine => CO2 + Ammonia. Reaction R13308. No gene is listed for this step.

[Further reactions]
* L-Glutamate <=> Ammonia. L-Glutamate + NAD+ + H2O <=> 2-Oxoglutarate + Ammonia + NADH + H+ (R00243, EC 1.4.1.2). Catalysed by glutamate dehydrogenase: Q1W73_05260.
* L-Glutamine => Ammonia. L-Glutamine + H2O <=> L-Glutamate + Ammonia (R00256, EC 3.5.1.2, 6.3.5.5). Catalysed by glutaminase: Q1W73_11120; carbamoyl-phosphate synthase large subunit: carB; carbamoyl-phosphate synthase small subunit: carA; phosphoribosylformylglycinamidine synthase subunit PurQ / glutaminase: purQ (Q1W73_11290).
* 2-Oxoglutarate => L-Glutamate. L-Aspartate + 2-Oxoglutarate <=> Oxaloacetate + L-Glutamate (R00355, EC 2.6.1.1). Catalysed by aspartate aminotransferase: Q1W73_09610.

[Modules complete in this genome]
* Ornithine biosynthesis, glutamate => ornithine (M00028)
* Arginine biosynthesis, ornithine => arginine (M00844)
